Organism: Dickeya aquatica. Proteins placed by automatic annotation (unreviewed entries).

Sub-pathway: formate from pyruvate
Step 1 of 1: formate C-acetyltransferase (EC 2.3.1.54). Genes: pflB (DAQ1742_02078, A0A375AA49)
  formate + acetyl-CoA = pyruvate + CoA [RHEA:11844]

Pathway: pyruvate fermentation (fermentation) in Dickeya aquatica.
